# Vesicle trafficking > Golgi-ER retrograde trafficking > Coat protein I (COPI) coatomer machinery > coat protein complex > cargo adaptor F-subcomplex > subunit gamma

Organism: Zostera marina
Source: MapMan bin assignment (PLAZA 5.0)

Genes assigned to this bin (2):
- Zosma04g03130
- Zosma06g02520

Identifier: 22.2.1.1.4.2
Parent bin: Vesicle trafficking > Golgi-ER retrograde trafficking > Coat protein I (COPI) coatomer machinery > coat protein complex > cargo adaptor F-subcomplex
